Lipid A biosynthesis in Achromobacter xylosoxidans A8

Genome GCF_000165835.1 (Betaproteobacteria); 9 of 9 orthologous groups present.

- LpxA, Acyl-[acyl carrier protein]--UDP-N-acetylglucosamine O-acyltransferase (COG1043; EC 2.3.1.129): AXYL_RS13985 (WP_013393449.1, 264 aa)
- LpxC, UDP-3-O-acyl-N-acetylglucosamine deacetylase (COG0774; EC 3.5.1.108): AXYL_RS03960 (WP_013391533.1, 307 aa)
- LpxD, UDP-3-O-[3-hydroxymyristoyl] glucosamine N-acyltransferase (COG1044; EC 2.3.1.191): AXYL_RS13975 (WP_013393448.1, 365 aa), AXYL_RS31125 (WP_013396864.1, 291 aa), AXYL_RS31195 (WP_013396880.1, 194 aa)
- LpxB, Lipid A disaccharide synthetase (COG0763; EC 2.4.1.182): AXYL_RS13990 (WP_013393450.1, 398 aa)
- LpxK, Tetraacyldisaccharide-1-P 4'-kinase (Lipid A 4'-kinase) (COG1663; EC 2.7.1.130): AXYL_RS20510 (WP_013394772.1, 347 aa)
- KdsA, 3-deoxy-D-manno-octulosonic acid (KDO) 8-phosphate synthase (COG2877; EC 2.5.1.55): AXYL_RS19785 (WP_013394625.1, 285 aa)
- KdsB, CMP-2-keto-3-deoxyoctulosonic acid synthetase (COG1212; EC 2.7.7.38): AXYL_RS20520 (WP_013394774.1, 254 aa)
- KdtA, 3-deoxy-D-manno-octulosonic-acid transferase (COG1519; EC 2.4.99.12;EC 2.4.99.13): AXYL_RS31105 (WP_013396860.1, 431 aa)
- LpxP, Palmitoleoyl-ACP: Kdo2-lipid-IV acyltransferase (COG1560; EC 2.3.1.242): AXYL_RS01210 (WP_013391001.1, 634 aa), AXYL_RS30930 (WP_013396825.1, 288 aa), AXYL_RS30935 (WP_013396826.1, 296 aa)
